Tricarboxylic acid cycle in Aspergillus thermomutatus

Class: Carbohydrate metabolism. Proteins placed by automatic annotation (unreviewed entries).

Sub-pathway: succinate from succinyl-CoA (ligase route)
Step 1 of 1: succinate--CoA ligase (ADP-forming) (EC 6.2.1.5). Genes: TCA9 (CDV56_101671, A0A397G2S5), TCA8 (CDV56_102499, A0A397HDZ7)
  succinate + ATP + CoA = succinyl-CoA + ADP + phosphate [RHEA:17661]

Sub-pathway: fumarate from succinate (eukaryal route)
Step 1 of 1: succinate dehydrogenase (EC 1.3.5.1). Genes: SDH2 (CDV56_103929, A0A397HKI0), SDH1 (CDV56_109294, A0A397HQA8)
  a quinone + succinate = fumarate + a quinol [RHEA:40523]
